One subsystem of Gut microbiome atlas model msp_0351, a genome-scale metabolic model of unclassified Bacteroides (metagenomic species pangenome msp_0351): 14 reactions.
The model file names no subsystems; reactions are grouped by the subsystem or pathway that their identifiers have in BiGG, VMH, KEGG or MetaCyc, so a group may be only a fragment of its pathway.

1. L-Tyrosine:2-oxoglutarate aminotransferase, EC 2.6.1.1, 2.6.1.1, 2.6.1.9, 2.6.1.5, 2.6.1.57, 2.6.1.9
   2-Oxoglutarate + L-Tyrosine <-> L-Glutamate + p-hydroxyphenylpyruvate  (cytosol)

2. Chorismate hydroxymutase, EC 5.4.4.2, 5.4.99.6
   Chorismate <-> Isochorismate  (cytosol)

3. 2-succinyl-5-enolpyruvyl-6-hydroxy-3-cyclohexene-1-carboxylate, EC 2.2.1.9
   2-Oxoglutarate + H+ + Isochorismate -> CO2 + 2-Succinyl-5-enolpyruvyl-6-hydroxy-3-cyclohexene-1-carboxylate  (cytosol)

4. 2-succinyl-6-hydroxy-2,4-cyclohexadiene-1-carboxylate synthase, EC 4.2.99.20
   2-Succinyl-5-enolpyruvyl-6-hydroxy-3-cyclohexene-1-carboxylate -> Pyruvate + SHCHC  (cytosol)

5. O-succinylbenzoate-CoA synthase, EC 4.2.1.-, 4.2.1.113
   SHCHC -> H2O + Succinylbenzoate  (cytosol)

6. O-Succinylbenzoate:CoA ligase (AMP-forming), EC 6.2.1.26
   ATP + CoA + H+ + Succinylbenzoate -> PPi + AMP + Succinylbenzoyl-CoA  (cytosol)

7. rxn05024, EC 4.1.3.36
   H+ + Succinylbenzoyl-CoA -> H2O + 1,4-Dihydroxy-2-naphthoyl-CoA  (cytosol)

8. 2-octaprenyl-6-hydroxyphenol methylase, EC 2.1.1.64
   S-Adenosyl-L-methionine + 2-Octaprenyl-6-hydroxyphenol -> S-Adenosyl-homocysteine + H+ + 2-Octaprenyl-6-methoxyphenol  (cytosol)

9. 3-demethylubiquinone-9 3-o-methyltransferase, EC 2.1.1.64
   S-Adenosyl-L-methionine + 2-Octaprenyl-3-methyl-5-hydroxy-6-methoxy-1,4-benzoquinone <-> S-Adenosyl-homocysteine + Ubiquinone-8  (cytosol)

10. S-adenosyl-L-methionine:3-polyprenylcatechol 1-O-methyltransferase, EC 2.1.1.-
   S-Adenosyl-L-methionine + 3-Polyprenylcatechol <-> S-Adenosyl-homocysteine + 2-Polyprenyl-6-methoxyphenol  (cytosol)

11. rxn03397, EC 2.1.1.-
   S-Adenosyl-L-methionine + 2-Octaprenyl-6-methoxy-1,4-benzoquinone -> S-Adenosyl-homocysteine + H+ + 2-Octaprenyl-3-methyl-6-methoxy-1,4-benzoquinone  (cytosol)

12. rxn04673, EC 2.5.1.-
   1-4-Dihydroxy-2-naphthoate + Phytyl diphosphate -> CO2 + PPi + H+ + Demethylphylloquinone  (cytosol)

13. rxn04674, EC 2.1.1.-
   S-Adenosyl-L-methionine + Demethylphylloquinone -> S-Adenosyl-homocysteine + H+ + Vitamin K1  (cytosol)

14. s-adenosylmethione:2-demethylmenaquinol methyltransferase, EC 2.1.1.-
   S-Adenosyl-L-methionine + H+ + 2dmmq7 -> S-Adenosyl-homocysteine + mql7  (cytosol)

Subsystem: Ubiquinone and other terpenoid-quinone biosynthesis